Nucleotide excision repair - Thiobacillus denitrificans
KEGG pathway tbd03420
Organism: Thiobacillus denitrificans (Prokaryotes > Bacteria > Betaproteobacteria > Thiobacillus)
Projected from a reference pathway through KEGG orthologs, so not all of it need apply to this organism.
Class: Genetic Information Processing > Replication and repair

[Genes]
- Tbd_1656: transcription-repair coupling factor [K03723; EC 5.6.2.4]
- Tbd_0436: Excinuclease ABC, A subunit [K03701]
- Tbd_1568: Excinuclease ABC, B subunit [K03702]
- Tbd_0701: Excinuclease ABC, C subunit [K03703]
- Tbd_1306: ATP-dependent DNA helicase [K03657; EC 5.6.2.4]
- Tbd_2449: ATP-dependent DNA helicase [K03657; EC 5.6.2.4]
- Tbd_2453: DNA polymerase A [K02335; EC 2.7.7.7]
- Tbd_0624: NAD-dependent DNA ligase [K01972; EC 6.5.1.2]
